# Cationic antimicrobial peptide (CAMP) resistance - Modestobacter italicus
KEGG pathway mmar01503
Organism: Modestobacter italicus (Prokaryotes > Bacteria > Actinomycetota > Modestobacter)
Projected from a reference pathway through KEGG orthologs, so not all of it need apply to this organism.
Class: Human Diseases > Drug resistance: antimicrobial

[Genes]
- amiC (MODMU_5587): N-acetylmuramoyl-L-alanine amidase [K01448; EC 3.5.1.28]
- ppiB (MODMU_0017): Peptidyl-prolyl cis-trans isomerase B [K03767; EC 5.2.1.8]
